Organism: Haloarcula mannanilytica. Proteins placed by automatic annotation (unreviewed entries).

Sub-pathway: L-ornithine and urea from L-arginine
Step 1 of 1: arginase (EC 3.5.3.1). Genes: Harman_04950 (A0A4C2EH16)
  L-arginine + H2O = urea + L-ornithine [RHEA:20569]

Pathway: urea cycle (nitrogen metabolism) in Haloarcula mannanilytica.
